L-tryptophan degradation via kynurenine pathway in Litchfieldella anticariensis FP35 = DSM 16096

Class: Amino-acid degradation. Proteins placed by automatic annotation (unreviewed entries).

Sub-pathway: L-kynurenine from L-tryptophan
Step 1 of 2: tryptophan 2,3-dioxygenase (EC 1.13.11.11). Genes: kynA (L861_05035, S2L307)
  L-tryptophan + O2 = N-formyl-L-kynurenine [RHEA:24536]
